CoA synthesis in Bacteroides coprosuis DSM 18011
Subsystem of AGORA2 Bacteroides coprosuis DSM 18011, a genome-scale metabolic model of Bacteroides coprosuis DSM 18011, version 2.01. It holds 10 reactions and 8 genes.

- apoprotein + Coenzyme A → acyl carrier protein + proton + adenosine 3,5-bismonophosphate(4-) in the cytosol. acyl-carrier protein synthase (EC 2.7.8.7), no gene assigned.
- 3-methyl-2-oxobutanoate + Water + 5,10-Methylenetetrahydrofolate → 2-Dehydropantoate + 5,6,7,8-Tetrahydrofolate in the cytosol. 3-methyl-2-oxobutanoate hydroxymethyltransferase (EC 2.1.2.11), encoded by BCOP_RS07380.
- 2-Dehydropantoate + proton + Nicotinamide adenine dinucleotide phosphate - reduced ⇌ Nicotinamide adenine dinucleotide phosphate + (R)-Pantoate in the cytosol. 2 dehydropantoate 2 reductase (EC 1.1.1.169), encoded by BCOP_RS08490.
- beta-alanine + ATP + (R)-Pantoate → AMP + proton + (R)-Pantothenate + Diphosphate in the cytosol. pantothenate synthase (EC 6.3.2.1), encoded by BCOP_RS05410.
- ATP + (R)-Pantothenate → D-4-Phosphopantothenate + ADP + proton in the cytosol. Pantothenate Kinase (EC 2.7.1.33), encoded by BCOP_RS12300 or BCOP_RS08920.
- D-4-Phosphopantothenate + ATP + L-cysteine → N-((R)-4-Phosphopantothenoyl)-L-cysteine + AMP + proton + Diphosphate in the cytosol. Phosphopantothenate-Cysteine Ligase (EC 6.3.2.-, 6.3.2.5), encoded by BCOP_RS05115.
- N-((R)-4-Phosphopantothenoyl)-L-cysteine + proton → Carbon dioxide + Pantetheine 4-phosphate in the cytosol. Phosphopantothenoylcysteine Decarboxylase (EC 4.1.1.36), encoded by BCOP_RS05115 and BCOP_RS05115.
- ATP + proton + Pantetheine 4-phosphate → Dephospho-CoA + Diphosphate in the cytosol. Phosphopantetheine Adenylyltransferase (Ec 2.7.7.3), encoded by BCOP_RS02140.
- ATP + Dephospho-CoA → ADP + Coenzyme A + proton in the cytosol. Dephospho Coenzyme A Kinase (EC 2.7.1.24), encoded by BCOP_RS12070.
- D-4-Phosphopantothenate + CTP + L-cysteine → N-((R)-4-Phosphopantothenoyl)-L-cysteine + CMP + proton + Diphosphate in the cytosol. (R)-4-Phosphopantothenate:L-Cysteine Ligase Ec:6.3.2.5, encoded by BCOP_RS05115.